Organism: Brevibacterium siliguriense. Proteins placed by automatic annotation (unreviewed entries).

Sub-pathway: CoA from (R)-pantothenate
Step 1 of 5: pantothenate kinase (EC 2.7.1.33). Genes: coaA (SAMN04489752_1408, A0A1H1R2J7)
  (R)-pantothenate + ATP = (R)-4'-phosphopantothenate + ADP + H(+) [RHEA:16373]
Step 3 of 5: phosphopantothenoylcysteine decarboxylase (EC 4.1.1.36); phosphopantothenate--cysteine ligase (CTP) (EC 6.3.2.5). Genes: coaBC (SAMN04489752_2161, A0A1H1TWK1)
  N-[(R)-4-phosphopantothenoyl]-L-cysteine + H(+) = (R)-4'-phosphopantetheine + CO2 [RHEA:16793]
  (R)-4'-phosphopantothenate + L-cysteine + CTP = N-[(R)-4-phosphopantothenoyl]-L-cysteine + CMP + diphosphate + H(+) [RHEA:19397]
Step 4 of 5: pantetheine-phosphate adenylyltransferase (EC 2.7.7.3). Genes: coaD (SAMN04489752_1676, A0A1H1S2M0)
  (R)-4'-phosphopantetheine + ATP + H(+) = 3'-dephospho-CoA + diphosphate [RHEA:19801]
Step 5 of 5: dephospho-CoA kinase (EC 2.7.1.24). Genes: coaE (SAMN04489752_2196, A0A1H1TZR4)
  3'-dephospho-CoA + ATP = ADP + CoA + H(+) [RHEA:18245]

Pathway: coenzyme A biosynthesis (cofactor biosynthesis) in Brevibacterium siliguriense.
